Organism: Eutrema salsugineum
Source: PlantRegMap
Method: promoter motif matches that lie in conserved elements or pass the FunTFBS conservation filter

Targets with a functional binding site (FunTFBS) (59):
Thhalv10001012m.g Thhalv10001593m.g Thhalv10001830m.g Thhalv10002140m.g Thhalv10002427m.g Thhalv10003167m.g Thhalv10004181m.g Thhalv10004356m.g Thhalv10004581m.g Thhalv10004664m.g Thhalv10005601m.g Thhalv10005818m.g Thhalv10006125m.g Thhalv10006932m.g Thhalv10007411m.g Thhalv10007825m.g Thhalv10008492m.g Thhalv10008899m.g Thhalv10009159m.g Thhalv10010115m.g Thhalv10010221m.g Thhalv10010256m.g Thhalv10010342m.g Thhalv10010689m.g Thhalv10010830m.g
Thhalv10011162m.g Thhalv10011223m.g Thhalv10011723m.g Thhalv10012459m.g Thhalv10012638m.g Thhalv10012742m.g Thhalv10013906m.g Thhalv10014557m.g Thhalv10014996m.g Thhalv10015155m.g Thhalv10016340m.g Thhalv10017048m.g Thhalv10017310m.g Thhalv10018196m.g Thhalv10018818m.g Thhalv10018855m.g Thhalv10019408m.g Thhalv10019530m.g Thhalv10020099m.g Thhalv10020400m.g Thhalv10020681m.g Thhalv10021081m.g Thhalv10021316m.g Thhalv10022396m.g Thhalv10023945m.g
Thhalv10024441m.g Thhalv10024632m.g Thhalv10025476m.g Thhalv10025480m.g Thhalv10026244m.g Thhalv10027256m.g Thhalv10027319m.g Thhalv10027398m.g Thhalv10027776m.g

Targets with a motif in a conserved element (203):
Thhalv10027073m.g, Thhalv10017418m.g, Thhalv10011468m.g, Thhalv10026974m.g, Thhalv10022170m.g, Thhalv10018557m.g, Thhalv10002855m.g, Thhalv10010400m.g, Thhalv10025860m.g, Thhalv10006266m.g, Thhalv10015922m.g, Thhalv10018992m.g, Thhalv10008195m.g, Thhalv10010386m.g, Thhalv10017138m.g, Thhalv10017974m.g, Thhalv10011654m.g, Thhalv10015363m.g, Thhalv10027730m.g, Thhalv10010834m.g, Thhalv10006777m.g, Thhalv10029460m.g, Thhalv10008465m.g, Thhalv10003842m.g, Thhalv10011396m.g,
Thhalv10006551m.g, Thhalv10020555m.g, Thhalv10021968m.g, Thhalv10021323m.g, Thhalv10024967m.g, Thhalv10009274m.g, Thhalv10022752m.g, Thhalv10023588m.g, Thhalv10006205m.g, Thhalv10018212m.g, Thhalv10001270m.g, Thhalv10004040m.g, Thhalv10012158m.g, Thhalv10015959m.g, Thhalv10026325m.g, Thhalv10017390m.g, Thhalv10024457m.g, Thhalv10005552m.g, Thhalv10005112m.g, Thhalv10008205m.g, Thhalv10022703m.g, Thhalv10003723m.g, Thhalv10009585m.g, Thhalv10001599m.g, Thhalv10026576m.g,
Thhalv10016957m.g, Thhalv10007504m.g, Thhalv10016848m.g, Thhalv10008363m.g, Thhalv10012838m.g, Thhalv10026440m.g, Thhalv10009263m.g, Thhalv10011375m.g, Thhalv10009798m.g, Thhalv10012764m.g, Thhalv10007137m.g, Thhalv10007636m.g, Thhalv10016410m.g, Thhalv10017727m.g, Thhalv10018128m.g, Thhalv10022150m.g, Thhalv10013148m.g, Thhalv10025157m.g, Thhalv10015344m.g, Thhalv10006310m.g, Thhalv10015160m.g, Thhalv10013463m.g, Thhalv10025853m.g, Thhalv10018905m.g, Thhalv10010956m.g,
Thhalv10026744m.g, Thhalv10006085m.g, Thhalv10022796m.g, Thhalv10023665m.g, Thhalv10021994m.g, Thhalv10010308m.g, Thhalv10008725m.g, Thhalv10002401m.g, Thhalv10015250m.g, Thhalv10016035m.g, Thhalv10025915m.g, Thhalv10001548m.g, Thhalv10028584m.g, Thhalv10014669m.g, Thhalv10016844m.g, Thhalv10023088m.g, Thhalv10025013m.g, Thhalv10013404m.g, Thhalv10026016m.g, Thhalv10020082m.g, Thhalv10026246m.g, Thhalv10024705m.g, Thhalv10005353m.g, Thhalv10007057m.g, Thhalv10017752m.g,
Thhalv10004053m.g, Thhalv10021666m.g, Thhalv10024611m.g, Thhalv10020821m.g, Thhalv10015494m.g, Thhalv10007989m.g, Thhalv10024603m.g, Thhalv10010438m.g, Thhalv10024614m.g, Thhalv10020272m.g, Thhalv10010325m.g, Thhalv10004576m.g, Thhalv10022264m.g, Thhalv10001567m.g, Thhalv10012920m.g, Thhalv10018266m.g, Thhalv10015412m.g, Thhalv10023154m.g, Thhalv10004329m.g, Thhalv10000899m.g, Thhalv10000057m.g, Thhalv10003840m.g, Thhalv10004621m.g, Thhalv10023363m.g, Thhalv10015381m.g,
Thhalv10020180m.g, Thhalv10023373m.g, Thhalv10008553m.g, Thhalv10003519m.g, Thhalv10025300m.g, Thhalv10018104m.g, Thhalv10002502m.g, Thhalv10013963m.g, Thhalv10022331m.g, Thhalv10017560m.g, Thhalv10011772m.g, Thhalv10011813m.g, Thhalv10000944m.g, Thhalv10016319m.g, Thhalv10003692m.g, Thhalv10020348m.g, Thhalv10006519m.g, Thhalv10016586m.g, Thhalv10001229m.g, Thhalv10016511m.g, Thhalv10012909m.g, Thhalv10000079m.g, Thhalv10001320m.g, Thhalv10010625m.g, Thhalv10010268m.g,
Thhalv10003724m.g, Thhalv10005743m.g, Thhalv10004304m.g, Thhalv10009276m.g, Thhalv10015177m.g, Thhalv10014903m.g, Thhalv10027420m.g, Thhalv10018583m.g, Thhalv10024200m.g, Thhalv10018399m.g, Thhalv10013737m.g, Thhalv10017261m.g, Thhalv10013684m.g, Thhalv10007266m.g, Thhalv10020295m.g, Thhalv10023300m.g, Thhalv10025838m.g, Thhalv10014039m.g, Thhalv10001575m.g, Thhalv10002619m.g, Thhalv10012858m.g, Thhalv10026418m.g, Thhalv10017882m.g, Thhalv10016604m.g, Thhalv10017859m.g,
Thhalv10014534m.g, Thhalv10007148m.g, Thhalv10001283m.g, Thhalv10007970m.g, Thhalv10028353m.g, Thhalv10013869m.g, Thhalv10020585m.g, Thhalv10017816m.g, Thhalv10001295m.g, Thhalv10019432m.g, Thhalv10002545m.g, Thhalv10024887m.g, Thhalv10022643m.g, Thhalv10001004m.g, Thhalv10021914m.g, Thhalv10011228m.g, Thhalv10014209m.g, Thhalv10013098m.g, Thhalv10022648m.g, Thhalv10013815m.g, Thhalv10016363m.g, Thhalv10021726m.g, Thhalv10016528m.g, Thhalv10000004m.g, Thhalv10018005m.g,
Thhalv10004488m.g, Thhalv10011667m.g, Thhalv10020513m.g

Regulon: Thhalv10025799m.g targets
